Organism: Utricularia gibba
Source: MapMan bin assignment (PLAZA 5.0)

Fd-dependent (1):
unitig_37.g12790

MapMan bin: Nutrient uptake > nitrogen assimilation > ammonium assimilation > glutamate synthase activities
Identifier: 25.1.4.2
Parent bin: Nutrient uptake > nitrogen assimilation > ammonium assimilation
Child terms with annotated genes: Nutrient uptake > nitrogen assimilation > ammonium assimilation > glutamate synthase activities > Fd-dependent glutamate synthase (Fd-GOGAT) (1)
